AGORA2 Escherichia coli ERR2221112: Cholesterol metabolism
Organism: Escherichia coli ERR2221112
4 reactions and 3 genes.

1. Dimethylallyltranstransferase, EC 2.5.1.1
   Dimethylallyl diphosphate + Isopentenyl diphosphate => Geranyl diphosphate + Diphosphate  (cytosol)
   Genes: unknown genes and ERR2221112.contigs.RAST.CDS.2294 and ERR2221112.contigs.RAST.CDS.1827
   Rhea 22411; KEGG R01658; MetaNetX MNXR97512

2. Geranyltranstransferase, EC 2.5.1.10
   Geranyl diphosphate + Isopentenyl diphosphate => Farnesyl diphosphate + Diphosphate  (cytosol)
   Genes: ERR2221112.contigs.RAST.CDS.2294 and unknown genes and ERR2221112.contigs.RAST.CDS.1827
   Rhea 19364; KEGG R02003; MetaNetX MNXR99634

3. Farnesyltranstransferase, EC 2.5.1.29
   Farnesyl diphosphate + Isopentenyl diphosphate => 2-trans,6-trans,10-trans-geranylgeranyl diphosphate(3-) + Diphosphate  (cytosol)
   Genes: ERR2221112.contigs.RAST.CDS.2294
   MetaNetX MNXR55435

4. Farnesyltranstransferase (Trans, Trans, Cis-Geranylgeranyl Diphosphate-Generating), EC 2.5.1.-
   Farnesyl diphosphate + Isopentenyl diphosphate => Diphosphate + trans,trans,cis-Geranylgeranyl diphosphate  (cytosol)
   Genes: ERR2221112.contigs.RAST.CDS.3954
   MetaNetX MNXR99666

Genes: ERR2221112.contigs.RAST.CDS.2294, ERR2221112.contigs.RAST.CDS.1827, ERR2221112.contigs.RAST.CDS.3954